A KEGG organism pathway
Organism: Saccharomonospora xinjiangensis (Prokaryotes > Bacteria > Actinomycetota > Saccharomonospora)
Projected from a reference pathway through KEGG orthologs, so not all of it need apply to this organism.

Reactions:
* Benzoyl phosphate => Benzoate. Benzoyl phosphate + H2O <=> Benzoate + Orthophosphate (R01421, EC 3.6.1.7). Catalysed by acylphosphatase: acyP (EYD13_05190).
* 4-Hydroxybenzaldehyde => 4-Hydroxybenzoate. 4-Hydroxybenzaldehyde + NAD+ + H2O <=> 4-Hydroxybenzoate + NADH + H+ (R01293, EC 1.2.1.28). Catalysed by benzaldehyde dehydrogenase (NAD): xylC (EYD13_07725).
* Benzaldehyde => Benzoate. Benzaldehyde + NAD+ + H2O <=> Benzoate + NADH + H+ (R01419, EC 1.2.1.28). Catalysed by benzaldehyde dehydrogenase (NAD): xylC.
* Crotonoyl-CoA => (S)-3-Hydroxybutanoyl-CoA. (S)-3-Hydroxybutanoyl-CoA <=> Crotonoyl-CoA + H2O (R03026, EC 4.2.1.17). Catalysed by enoyl-CoA hydratase: EYD13_15670.
* Benzamide => Benzoate. Benzamide + H2O <=> Benzoate + Ammonia (R05590, EC 3.5.1.4). Catalysed by amidase: nylA (EYD13_01975), gatA2 (EYD13_08145), aam1 (EYD13_13275).

Compounds on the reference map, across all species:
Catechol; Anthranilate; Phenol; 4-Hydroxybenzoate; Benzoate; 2,3-Dihydroxybenzoate; 3,4-Dihydroxybenzoate; Benzaldehyde; Aniline; p-Benzoquinone; Benzoyl-CoA; Hydroquinone; 4-Aminobenzoate; 3-Hydroxyanthranilate; 4-Hydroxybenzaldehyde; 4-Hydroxy-3-methoxy-benzaldehyde; 4-Nitrophenol; Crotonoyl-CoA; 1,2,3-Trihydroxybenzene; (S)-3-Hydroxybutanoyl-CoA; Gallate; o-Methoxyphenol; (R)-Mandelate; (S)-Mandelate; 2-Aminophenol; alpha-Oxo-benzeneacetic acid; Phloroglucinol; 2-Maleylacetate; 4-Nitrocatechol; Anthraniloyl-CoA; 4-Hydroxyaniline; Hydroxylaminobenzene; Phenolic phosphate; Benzene-1,2,4-triol; 4-Hydroxybenzoyl-CoA; (S)-4-Hydroxymandelate; 4-Nitrophenyl phosphate; 4-Hydroxyphenylglyoxylate; 2-Pyrone-4,6-dicarboxylate; 2-Aminomuconate semialdehyde; (1E)-4-Oxobut-1-ene-1,2,4-tricarboxylate; 4-Carboxy-2-hydroxymuconate semialdehyde; 2-Amino-5-oxocyclohex-1-enecarbonyl-CoA; 3-O-Methylgallate; Benzoyl phosphate; Vanillyl alcohol; 4-Aminobenzenesulfonate; Terephthalate; Parathion; Aminoparathion; Paraoxon; Diethylthiophosphoric acid; Diethylphosphoric acid; Vanillate; 4-Carboxy-4'-sulfoazobenzene; 4-Sulfocatechol; 3-Sulfomuconate; 4-Sulfolactone; Dihydrophloroglucinol; Nitrobenzene; Nitrosobenzene; 2-Hydroxy-1,4-benzoquinone; (R)-Mandelamide; 1,4-Cyclohexanedione; Benzonitrile; Benzamide; Syringic acid; 3-Nitrophenol; 3-Hydroxyaminophenol; Aminohydroquinone; Phenylboronic acid; o-Nitrobenzoate; o-Hydroxylaminobenzoate; Cyclopropanecarboxylate; Cyclopropanecarboxyl-CoA; 3-Hydroxy-5-oxohexanoate; 3-Hydroxy-5-oxohexanoyl-CoA; Thiobenzamide; Thiobenzamide S-oxide; Thiobenzamide S,S-dioxide; 5-Carboxyvanillic acid; 4-Carboxy-2-hydroxy-6-methoxy-6-oxohexa-2,4-dienoate; 5,5'-Dehydrodivanillate; 2,2',3-Trihydroxy-3'-methoxy-5,5'-dicarboxybiphenyl; 4-[2-(5-Carboxy-2-hydroxy-3-methoxyphenyl)-2-oxoethylidene]-2-hydroxy-2-pentenedioate; 4-Aminocatechol; 4-Nitrobenzoate; 4-Hydroxylaminobenzoate

The pathway described above: Aminobenzoate degradation - Saccharomonospora xinjiangensis
KEGG pathway sacc00627
Class: Metabolism > Xenobiotics biodegradation and metabolism

Related pathways:
* Benzoate degradation; Tryptophan metabolism
